DAG1 glycosylations

Organism: Rattus norvegicus
Source: Reactome R-RNO-8931838; GO: protein O-linked glycosylation (GO:0006493)

Inferred computationally, by protein orthology, from the curated human pathway; names of forms and residue numbers follow that pathway's proteins.

PMID: 24786756, 23329833, 23776380, 24318691, 25381372, 22549772, 30643095

Part of: O-linked glycosylation
Sub-pathways:
- DAG1 core M3 glycosylations
- DAG1 core M2 glycosylations
- DAG1 core M1 glycosylations
- Matriglycan biosynthesis on DAG1

Participating genes (sub-pathways included) (18): B3galnt2, B4gat1, Chst10, Crppa, Dag1, F7EM09, Fkrp, Fktn, Large1, Large2, Mgat5b, Pomgnt1, Pomgnt2, Pomk, Pomt1, Pomt2, Slc35a1, Slc35a4